Nicotinate and nicotinamide metabolism in Succinatimonas sp. UBA2849 & sp. CAG:777 (metagenomic species pangenome msp_0656)
Subsystem of Gut microbiome atlas model msp_0656, a genome-scale metabolic model of Succinatimonas sp. UBA2849 & sp. CAG:777 (metagenomic species pangenome msp_0656). It holds 17 reactions.
The model file names no subsystems; reactions are grouped by the subsystem or pathway that their identifiers have in BiGG, VMH, KEGG or MetaCyc, so a group may be only a fragment of its pathway.

1. NAD+ phosphohydrolase (rxn00076), EC 3.6.1.22, 3.6.1.9
   H2O + NAD -> AMP + Nicotinamide ribonucleotide  (cytosol)

2. ATP:nicotinamide-nucleotide adenylyltransferase (rxn00105), EC 2.7.7.1, 2.7.7.18
   ATP + Nicotinamide ribonucleotide <-> NAD + PPi  (cytosol)

3. Nicotinamide-D-ribonucleotide amidohydrolase (rxn01669), EC 3.5.1.42
   H2O + Nicotinamide ribonucleotide -> NH3 + Nicotinate ribonucleotide  (cytosol)

4. Nicotinate D-ribonucleotide:pyrophosphate phosphoribosyltransferase (rxn01265), EC 2.4.2.11
   PPi + Nicotinate ribonucleotide <-> H+ + PRPP + Niacin  (cytosol)

5. Nicotinate-nucleotide:pyrophosphate phosphoribosyltransferase (rxn02402), EC 2.4.2.19
   CO2 + PPi + Nicotinate ribonucleotide <-> 2 H+ + PRPP + Quinolinate  (cytosol)

6. Nicotinate D-ribonucleoside:orthophosphate ribosyltransferase (rxn01647), EC 2.4.2.1
   Phosphate + Nicotinate D-ribonucleoside <-> Niacin + Ribose 1-phosphate  (cytosol)

7. N-Ribosylnicotinamide:orthophosphate ribosyltransferase (rxn01646), EC 2.4.2.1
   Phosphate + N-Ribosylnicotinamide <-> Nicotinamide + Ribose 1-phosphate  (cytosol)

8. ATP:nicotinamide-nucleotide adenylyltransferase (rxn02155), EC 2.7.7.1, 2.7.7.18
   ATP + Nicotinate ribonucleotide <-> PPi + Deamido-NAD  (cytosol)

9. Deamido-NAD+:L-glutamine amido-ligase (AMP-forming) (rxn00190), EC 6.3.5.1
   H2O + ATP + L-Glutamine + Deamido-NAD -> NAD + PPi + AMP + L-Glutamate  (cytosol)

10. Deamino-NAD+ nucleotidohydrolase (rxn02154), EC 3.6.1.9, 3.6.1.22
   H2O + Deamido-NAD -> AMP + Nicotinate ribonucleotide  (cytosol)

11. Nicotinate D-ribonucleotide phosphohydrolase (rxn02400), EC 3.1.3.5
   H2O + Nicotinate ribonucleotide -> Phosphate + H+ + Nicotinate D-ribonucleoside  (cytosol)

12. Nicotinamide ribonucleotide phosphohydrolase (rxn01670), EC 3.1.3.5
   H2O + Nicotinamide ribonucleotide -> Phosphate + H+ + N-Ribosylnicotinamide  (cytosol)

13. ATP:NAD+ 2'-phosphotransferase (rxn00077), EC 2.7.1.23
   ATP + NAD -> NADP + ADP  (cytosol)

14. NADPH:NAD+ oxidoreductase (B-specific) (rxn00083), EC 1.6.1.1, 1.6.1.2
   NAD + NADPH <-> NADH + NADP  (cytosol)

15. L-aspartate oxidase (rxn00338), EC 1.4.3.16
   O2 + L-Aspartate -> H2O2 + H+ + Iminoaspartate  (cytosol)

16. quinolinate synthase (rxn02988), EC 2.5.1.72
   Glycerone-phosphate + Iminoaspartate -> 2 H2O + Phosphate + H+ + Quinolinate  (cytosol)

17. Pyrazinamidase (rxn02523), EC 3.5.1.-
   H2O + Maleamate -> NH3 + Maleate  (cytosol)